Organism: Ciona intestinalis. Proteins placed by automatic annotation (unreviewed entries).

Sub-pathway: selenocysteinyl-tRNA(Sec) from L-seryl-tRNA(Sec) (archaeal/eukaryal route)
Step 2 of 2: O-phospho-L-seryl-tRNA(Sec):L-selenocysteinyl-tRNA synthase (EC 2.9.1.2). Genes: LOC100178161 (F7BMR9)
  O-phospho-L-seryl-tRNA(Sec) + selenophosphate + H2O = L-selenocysteinyl-tRNA(Sec) + 2 phosphate [RHEA:25041]

Pathway: selenocysteinyl-tRNA(Sec) biosynthesis (aminoacyl-trna biosynthesis) in Ciona intestinalis.
